MapMan bin: Solute transport > primary active transport > P-type ATPase superfamily > P4 family > phospholipid flippase complex
Species: Marchantia polymorpha
Database: MapMan bin assignment (PLAZA 5.0)
Identifier: 24.1.2.4.1
Parent bin: Solute transport > primary active transport > P-type ATPase superfamily > P4 family
Child terms with annotated genes: Solute transport > primary active transport > P-type ATPase superfamily > P4 family > phospholipid flippase complex > P4-type ATPase component ALA (7); Solute transport > primary active transport > P-type ATPase superfamily > P4 family > phospholipid flippase complex > regulatory component ALIS (1)

Solute transport > primary active transport > P-type ATPase superfamily > P4 family > phospholipid flippase complex > P4-type ATPase component ALA (7):
- Mapoly0086s0023
- Mapoly0053s0006
- Mapoly0020s0113
- Mapoly0005s0144
- Mapoly0152s0029
- Mapoly0026s0031
- Mapoly0020s0104

Solute transport > primary active transport > P-type ATPase superfamily > P4 family > phospholipid flippase complex > regulatory component ALIS (1):
Mapoly0009s0074
